Fe-Mo cofactor biosynthesis in Spirochaeta isovalerica

Class: Cofactor biosynthesis. Proteins placed by automatic annotation (unreviewed entries).

Other members. Genes: HNR50_000358 (A0A841R4D8), HNR50_001805 (A0A841RA70), HNR50_001807 (A0A841RB57)
